RNA biosynthesis > RNA polymerase II-dependent transcription > transcription co-activation > SAGA complex > component CHR5
Beta vulgaris subsp. vulgaris, MapMan bin assignment (MapMan store resource 534)

Identifier: 15.3.4.3.4
Parent bin: RNA biosynthesis > RNA polymerase II-dependent transcription > transcription co-activation > SAGA complex

Genes assigned to this bin (1):
- bv4_073460_axik
